Threonine biosynthesis in Faecalibacillus intestinalis 14EGH31

Genome GCF_015097455.1 (Erysipelotrichia); 2 of 3 orthologous groups present.

- ThrB, Homoserine kinase (COG0083; EC 2.7.1.39): Fi14EGH31_RS13215 (WP_107030054.1, 297 aa)
  L-homoserine + ATP = O-phospho-L-homoserine + ADP + H(+)
- ThrC, Threonine synthase (COG0498; EC 4.2.3.1): Fi14EGH31_RS13220 (WP_022002685.1, 494 aa)
  O-phospho-L-homoserine + H2O = L-threonine + phosphate
Not found in this genome: SrkA (COG2334)
